Oxidative Phosphorylation in Magnetospirillum gryphiswaldense MSR 1 v2
Subsystem of EMBL GEMs Magnetospirillum gryphiswaldense MSR 1 v2, a genome-scale metabolic model of Magnetospirillum gryphiswaldense MSR 1 v2. It holds 23 reactions and 25 genes.
The model file names no subsystems; reactions are grouped by the subsystem or pathway that their identifiers have in BiGG, VMH, KEGG or MetaCyc, so a group may be only a fragment of its pathway.

- ATP [cytosol] + H2O [cytosol] + Calcium [extracellular space] => ADP [cytosol] + Calcium [cytosol] + H+ [cytosol] + Phosphate [cytosol]. Calcium transport via ABC system (EC 3.6.3.8), encoded by WP_024081670.1.
- 2 H+ [cytosol] + 0.5 O2 [cytosol] + Ubiquinol-8 [cytosol] => H2O [cytosol] + Ubiquinone-8 [cytosol] + 2 H+ [extracellular space]. Cytochrome oxidase bd (ubiquinol-8: 2 protons), encoded by WP_024082100.1 and WP_024082101.1.
- 2 H+ [cytosol] + 0.5 O2 [cytosol] + Ubiquinol-8 [cytosol] => H2O [cytosol] + Ubiquinone-8 [cytosol] + 2 H+ [periplasm]. Cytochrome oxidase bd (ubiquinol-8: 2 protons) (periplasm), encoded by WP_024082100.1 and WP_024082101.1.
- 2 H+ [cytosol] + H2 [cytosol] + Ubiquinone-8 [cytosol] => Ubiquinol-8 [cytosol] + 2 H+ [extracellular space]. Hydrogenase (ubiquinone-8: 2 protons), encoded by WP_024080416.1 and WP_024080419.1.
- 2 H+ [cytosol] + H2 [cytosol] + Ubiquinone-8 [cytosol] => Ubiquinol-8 [cytosol] + 2 H+ [periplasm]. Hydrogenase (ubiquinone-8: 2 protons) (periplasm), encoded by (WP_024080416.1 and WP_024080419.1) or (WP_024080416.1 and WP_024080417.1 and WP_024080418.1 and WP_024080419.1).
- L-Lactate + Ubiquinone-8 => Pyruvate + Ubiquinol-8 in the cytosol. L-Lactate dehydrogenase (ubiquinone) (EC 1.1.2.3), encoded by WP_024080042.1 and WP_024080043.1 and WP_024080044.1.
- H+ + NADH + Ubiquinone-8 => NAD+ + Ubiquinol-8 in the cytosol. NADH dehydrogenase (ubiquinone-8 ), encoded by WP_024079503.1 or WP_084028245.1.
- H+ + NADPH + Ubiquinone-8 => NADP+ + Ubiquinol-8 in the cytosol. NADPH Quinone Reductase (Ubiquinone-8), encoded by WP_024080874.1.
- NAD+ + NADPH => NADH + NADP+ in the cytosol. NAD transhydrogenase (EC 1.6.1.3), encoded by WP_024079773.1 and WP_024079775.1.
- 5 H+ + 3 NADH + Nitrite => 2 H2O + 3 NAD+ + Ammonium in the cytosol. Nitrite Reductase (NADH) (EC 1.7.1.4), encoded by WP_024078439.1 and WP_041633369.1.
- H+ + NADPH + Ubiquinone => NADP+ + Ubiquinol in the cytosol. QRr, encoded by WP_024079166.1.
- NADH [cytosol] + NADP+ [cytosol] + 2 H+ [extracellular space] => 2 H+ [cytosol] + NAD+ [cytosol] + NADPH [cytosol]. NAD(P) transhydrogenase (EC 1.6.1.1), encoded by WP_024079773.1 and WP_024079775.1.
- NADH [cytosol] + NADP+ [cytosol] + 2 H+ [periplasm] => 2 H+ [cytosol] + NAD+ [cytosol] + NADPH [cytosol]. NAD(P) transhydrogenase (periplasm) (EC 1.6.1.1), encoded by WP_024079773.1 and WP_024079775.1.
- H+ + NADPH + Oxidized thioredoxin => NADP+ + Reduced thioredoxin in the cytosol. Thioredoxin reductase (NADPH) (EC 1.8.1.9), encoded by WP_024079007.1 or WP_024079022.1 or WP_024080908.1 or WP_024081163.1 or WP_024081497.1 or (WP_024080908.1 and WP_024081497.1) or (WP_024080908.1 and WP_084028004.1).
- 2 H+ [cytosol] + Menaquinol 8 [cytosol] + 0.5 O2 [cytosol] => H2O [cytosol] + Menaquinone 8 [cytosol] + 2 H+ [periplasm]. Cytochrome oxidase bd (menaquinol-8: 2 protons) (periplasm), encoded by WP_024082100.1 and WP_024082101.1.
- 2 H+ [cytosol] + H2 [cytosol] + Menaquinone 8 [cytosol] => Menaquinol 8 [cytosol] + 2 H+ [periplasm]. Hydrogenase (menaquinone8: 2 protons) (periplasm), encoded by (WP_024080416.1 and WP_024080419.1) or (WP_024080416.1 and WP_024080417.1 and WP_024080418.1 and WP_024080419.1).
- L-Lactate + Menaquinone 8 => Menaquinol 8 + Pyruvate in the cytosol. L-Lactate dehydrogenase (menaquinone) (EC 1.1.2.3), encoded by WP_024080042.1 and WP_024080043.1 and WP_024080044.1.
- H+ + Menaquinone 8 + NADH => Menaquinol 8 + NAD+ in the cytosol. NADH dehydrogenase (menaquinone-8 & 0 protons), encoded by WP_024080068.1 or WP_084028245.1.
- H+ + Menaquinone 8 + NADPH => Menaquinol 8 + NADP+ in the cytosol. NADPH Quinone Reductase (Menaquinone-8), encoded by WP_024080068.1.
- 2-Demethylmenaquinone 8 [cytosol] + 2 H+ [cytosol] + H2 [cytosol] => 2-Demethylmenaquinol 8 [cytosol] + 2 H+ [extracellular space]. Hydrogenase (Demethylmenaquinone-8: 2 protons) (EC 1.18.99.1), encoded by WP_024080416.1 and WP_024080419.1.
- 2-Demethylmenaquinol 8 [cytosol] + Tetrathionate [periplasm] => 2-Demethylmenaquinone 8 [cytosol] + 2 H+ [periplasm] + 2 Thiosulfate [periplasm]. Tetrathionate Dehydrogenase Demethylmenaquinol 8 periplasm, no gene assigned.
- 2-Demethylmenaquinone 8 [cytosol] + 2 H+ [cytosol] + H2 [cytosol] => 2-Demethylmenaquinol 8 [cytosol] + 2 H+ [periplasm]. Hydrogenase (Demethylmenaquinone-8: 2 protons) (periplasm) (EC 1.18.99.1), encoded by (WP_024080416.1 and WP_024080419.1) or (WP_024080416.1 and WP_024080417.1 and WP_024080418.1 and WP_024080419.1).
- 2-Demethylmenaquinone 8 + H+ + NADH => 2-Demethylmenaquinol 8 + NAD+ in the cytosol. NADH dehydrogenase (demethylmenaquinone-8 & 0 protons), encoded by WP_084028245.1.

Genes: WP_024081670.1, WP_024082100.1, WP_024082101.1, WP_024080416.1, WP_024080419.1, WP_024080417.1, WP_024080418.1, WP_024080042.1, WP_024080043.1, WP_024080044.1, WP_024080068.1, WP_084028245.1, WP_024079503.1, WP_024080874.1, WP_024079773.1, WP_024079775.1, WP_024078439.1, WP_041633369.1, WP_024079166.1, WP_024079007.1, WP_024079022.1, WP_024080908.1, WP_024081163.1, WP_024081497.1, WP_084028004.1